L-histidine biosynthesis in Penicillium digitatum PHI26

Class: Amino-acid biosynthesis. Proteins placed by automatic annotation (unreviewed entries).

Sub-pathway: L-histidine from 5-phospho-alpha-D-ribose 1-diphosphate
Step 1 of 9: ATP phosphoribosyltransferase (EC 2.4.2.17). Genes: PDIG_48990 (K9G9U4)
  1-(5-phospho-beta-D-ribosyl)-ATP + diphosphate = 5-phospho-alpha-D-ribose 1-diphosphate + ATP [RHEA:18473]
Step 3 of 9: phosphoribosyl-AMP cyclohydrolase (EC 3.5.4.19); phosphoribosyl-ATP diphosphatase (EC 3.6.1.31); histidinol dehydrogenase (EC 1.1.1.23). Genes: PDIG_56840 (K9FLF6)
  1-(5-phospho-beta-D-ribosyl)-5'-AMP + H2O = 1-(5-phospho-beta-D-ribosyl)-5-[(5-phospho-beta-D-ribosylamino)methylideneamino]imidazole-4-carboxamide [RHEA:20049]
  1-(5-phospho-beta-D-ribosyl)-ATP + H2O = 1-(5-phospho-beta-D-ribosyl)-5'-AMP + diphosphate + H(+) [RHEA:22828]
  L-histidinol + 2 NAD(+) + H2O = L-histidine + 2 NADH + 3 H(+) [RHEA:20641]
Step 4 of 9: 1-(5-phosphoribosyl)-5-[(5-phosphoribosylamino)methylideneamino]imidazole-4-carboxamide isomerase (EC 5.3.1.16). Genes: PDIG_34670 (K9FZS2)
  1-(5-phospho-beta-D-ribosyl)-5-[(5-phospho-beta-D-ribosylamino)methylideneamino]imidazole-4-carboxamide = 5-[(5-phospho-1-deoxy-D-ribulos-1-ylimino)methylamino]-1-(5-phospho-beta-D-ribosyl)imidazole-4-carboxamide [RHEA:15469]
Step 5 of 9: imidazole glycerol-phosphate synthase (EC 4.3.2.10); glutaminase (EC 3.5.1.2). Genes: PDIG_47430 (K9FRY9)
  5-[(5-phospho-1-deoxy-D-ribulos-1-ylimino)methylamino]-1-(5-phospho-beta-D-ribosyl)imidazole-4-carboxamide + L-glutamine = D-erythro-1-(imidazol-4-yl)glycerol 3-phosphate + 5-amino-1-(5-phospho-beta-D-ribosyl)imidazole-4-carboxamide + L-glutamate + H(+) [RHEA:24793]
  L-glutamine + H2O = L-glutamate + NH4(+) [RHEA:15889]
Step 6 of 9: imidazoleglycerol-phosphate dehydratase (EC 4.2.1.19). Genes: PDIG_46220 (K9FUT6)
  D-erythro-1-(imidazol-4-yl)glycerol 3-phosphate = 3-(imidazol-4-yl)-2-oxopropyl phosphate + H2O [RHEA:11040]
Step 8 of 9: histidinol-phosphatase (EC 3.1.3.15). Genes: PDIG_22790 (K9G3K6)
  L-histidinol phosphate + H2O = L-histidinol + phosphate [RHEA:14465]
